A KEGG organism pathway
Organism: Bremia lactucae (lettuce downy mildew) (Eukaryotes > Protists > Stramenopiles > Oomycetes)
Projected from a reference pathway through KEGG orthologs, so not all of it need apply to this organism.
Only part of this genome's gene assignments is listed here.

[Reaction sequence 1]
Step 1: L-Serine + L-Homocysteine => L-Cystathionine. L-Serine + L-Homocysteine <=> L-Cystathionine + H2O (R01290, EC 4.2.1.22). Catalysed by cystathionine beta-synthase: CCR75_000355 (94344134).
Step 2: L-Cystathionine <=> L-Cysteine. L-Cystathionine + H2O <=> L-Cysteine + Ammonia + 2-Oxobutanoate (R01001, EC 4.4.1.1). Catalysed by cystathionine gamma-lyase: CCR75_000868 (94344645).

[Reaction sequence 2 (genes listed for only part of it)]
Step 1: L-Methionine => S-Adenosyl-L-methionine. Orthophosphate + Diphosphate + S-Adenosyl-L-methionine <=> ATP + L-Methionine + H2O (R00177, EC 2.5.1.6). Catalysed by S-adenosylmethionine synthetase: CCR75_002010 (94345781).
Step 2: S-Adenosyl-L-methionine => S-Adenosyl-L-homocysteine. Reaction R04858.
Step 3: S-Adenosyl-L-homocysteine => L-Homocysteine. S-Adenosyl-L-homocysteine + H2O <=> Adenosine + L-Homocysteine (R00192, EC 3.13.2.1). Catalysed by adenosylhomocysteinase: CCR75_001644 (94345417).
Step 4: L-Serine + L-Homocysteine => L-Cystathionine. Reaction R01290 (CCR75_000355), as in step 1 of reaction sequence 1.

[Further reactions]
  S-Adenosyl-L-methionine => S-Adenosylmethioninamine. S-Adenosyl-L-methionine + H+ <=> S-Adenosylmethioninamine + CO2 (R00178, EC 4.1.1.50). Catalysed by S-adenosylmethionine decarboxylase: CCR75_006960 (94350696).
  S-Adenosylmethioninamine => 5'-Methylthioadenosine. S-Adenosylmethioninamine + Putrescine <=> 5'-Methylthioadenosine + Spermidine (R01920, EC 2.5.1.16). Catalysed by spermidine synthase: CCR75_007869 (94351596).
  L-Homoserine => O-Phospho-L-homoserine. ATP + L-Homoserine <=> ADP + O-Phospho-L-homoserine (R01771, EC 2.7.1.39). Catalysed by homoserine kinase: CCR75_009196 (94352910).
  L-Cystathionine => L-Homocysteine. L-Cystathionine + H2O <=> L-Homocysteine + Ammonia + Pyruvate (R01286, EC 4.4.1.13). Catalysed by kynurenine---oxoglutarate transaminase / cysteine-S-conjugate beta-lyase / glutamine---phenylpyruvate transaminase: CCR75_005637 (94349386).
  O-Acetyl-L-serine + Hydrogen sulfide => L-Cysteine. O-Acetyl-L-serine + Hydrogen sulfide <=> L-Cysteine + Acetate (R00897, EC 2.5.1.47). Catalysed by cysteine synthase: CCR75_006845 (94350583).
  5'-Methylthioadenosine => 5'-S-Methyl-5'-thioinosine. 5'-Methylthioadenosine + H2O <=> 5'-S-Methyl-5'-thioinosine + Ammonia (R09660, EC 3.5.4.31). Catalysed by 5-methylthioadenosine/S-adenosylhomocysteine deaminase: CCR75_001265 (94345040).
  S-Inosyl-L-homocysteine => S-Adenosyl-L-homocysteine. S-Adenosyl-L-homocysteine + H2O <=> S-Inosyl-L-homocysteine + Ammonia (R00193, EC 3.5.4.28). Catalysed by 5-methylthioadenosine/S-adenosylhomocysteine deaminase: CCR75_001265.
  2-Oxobutanoate <=> (S)-2-Aminobutanoate. (S)-2-Aminobutanoate + 2-Oxoglutarate <=> 2-Oxobutanoate + L-Glutamate (R10991, EC 2.6.1.42). Catalysed by branched-chain amino acid aminotransferase: CCR75_008077 (94351803).
  (S)-2-Aminobutanoate => gamma-L-Glutamyl-L-2-aminobutyrate. ATP + L-Glutamate + (S)-2-Aminobutanoate <=> ADP + Orthophosphate + gamma-L-Glutamyl-L-2-aminobutyrate (R10993, EC 6.3.2.2). Catalysed by glutamate---cysteine ligase catalytic subunit: CCR75_004293 (94348050).
  L-Cysteine <=> Pyruvate. L-Cysteine + H2O <=> Hydrogen sulfide + Pyruvate + Ammonia (R00782, EC 4.4.1.1, 4.4.1.13). Catalysed by kynurenine---oxoglutarate transaminase / cysteine-S-conjugate beta-lyase / glutamine---phenylpyruvate transaminase: CCR75_005637; cystathionine gamma-lyase: CCR75_000868.
  3-Sulfino-L-alanine => 3-Sulfinylpyruvate. 3-Sulfino-L-alanine + 2-Oxoglutarate <=> 3-Sulfinylpyruvate + L-Glutamate (R02619, EC 2.6.1.1). Catalysed by aspartate aminotransferase, mitochondrial: CCR75_000477 (94344255).
  L-Cysteine <=> Mercaptopyruvate. L-Cysteine + 2-Oxoglutarate <=> Mercaptopyruvate + Glutamate (R00896, EC 2.6.1.1). Catalysed by aspartate aminotransferase, mitochondrial: CCR75_000477.
  L-Cysteate <=> 3-Sulfopyruvate. L-Cysteate + 2-Oxoglutarate <=> 3-Sulfopyruvate + L-Glutamate (R02433, EC 2.6.1.1). Catalysed by aspartate aminotransferase, mitochondrial: CCR75_000477.
  L-Cystine => Thiocysteine. L-Cystine + H2O <=> Pyruvate + Ammonia + Thiocysteine (R02408, EC 4.4.1.1, 4.4.1.13). Catalysed by kynurenine---oxoglutarate transaminase / cysteine-S-conjugate beta-lyase / glutamine---phenylpyruvate transaminase: CCR75_005637; cystathionine gamma-lyase: CCR75_000868.
  O-Phospho-L-serine => L-Cysteine. O-Phospho-L-serine + Hydrogen sulfide <=> L-Cysteine + Orthophosphate (R07274, EC 2.5.1.47). Catalysed by cysteine synthase: CCR75_006845.
  1-Aminocyclopropane-1-carboxylate => 2-Oxobutanoate. 1-Aminocyclopropane-1-carboxylate + H2O <=> 2-Oxobutanoate + Ammonia (R00997, EC 3.5.99.7). Catalysed by 1-aminocyclopropane-1-carboxylate deaminase: CCR75_006787 (94350525).
  (2R)-3-Sulfolactate <=> 3-Sulfopyruvate. (2R)-3-Sulfolactate + NAD+ <=> 3-Sulfopyruvate + NADH + H+ (R07136, EC 1.1.1.37). Catalysed by malate dehydrogenase: CCR75_003830 (94347594); malate dehydrogenase: CCR75_009452 (94353162).

This pathway is Cysteine and methionine metabolism - Bremia lactucae (lettuce downy mildew).
KEGG pathway blac00270
Class: Metabolism > Amino acid metabolism

[Modules complete in this genome]
  Cysteine biosynthesis, homocysteine + serine => cysteine (M00338)
